UMP biosynthesis via de novo pathway in Aspergillus bombycis

Class: Pyrimidine metabolism. Proteins placed by automatic annotation (unreviewed entries).

Sub-pathway: (S)-dihydroorotate from bicarbonate
Step 2 of 3: aspartate carbamoyltransferase (EC 2.1.3.2); carbamoyl-phosphate synthase (glutamine-hydrolyzing) (EC 6.3.5.5); carbamoyl-phosphate synthase (ammonia) (EC 6.3.4.16); glutaminase (EC 3.5.1.2). Genes: ABOM_004117 (A0A1F8ABX7)
  carbamoyl phosphate + L-aspartate = N-carbamoyl-L-aspartate + phosphate + H(+) [RHEA:20013]
  hydrogencarbonate + L-glutamine + 2 ATP + H2O = carbamoyl phosphate + L-glutamate + 2 ADP + phosphate + 2 H(+) [RHEA:18633]
  hydrogencarbonate + NH4(+) + 2 ATP = carbamoyl phosphate + 2 ADP + phosphate + 2 H(+) [RHEA:18029]
  L-glutamine + H2O = L-glutamate + NH4(+) [RHEA:15889]

Sub-pathway: orotate from (S)-dihydroorotate (quinone route)
Step 1 of 1: dihydroorotate dehydrogenase (quinone) (EC 1.3.5.2). Genes: ABOM_008838 (A0A1F7ZUS2)
  (S)-dihydroorotate + a quinone = orotate + a quinol [RHEA:30187]

Sub-pathway: UMP from orotate
Step 1 of 2: orotate phosphoribosyltransferase (EC 2.4.2.10). Genes: ABOM_010114 (A0A1F7ZP80)
  orotidine 5'-phosphate + diphosphate = orotate + 5-phospho-alpha-D-ribose 1-diphosphate [RHEA:10380]
Step 2 of 2: orotidine-5'-phosphate decarboxylase (EC 4.1.1.23). Genes: ABOM_007089 (A0A1F7ZZN3)
  orotidine 5'-phosphate + H(+) = UMP + CO2 [RHEA:11596]

Not placed at a step:
Other members. Genes: ABOM_011900 (A0A1F7ZIT4)
